A KEGG organism pathway
Organism: Caldisphaera lagunensis (Prokaryotes > Archaea > Thermoproteota > Caldisphaera)
Derived from the reference map by orthology, which does not show that the pathway is active here.

[Reactions]
- Benzoyl phosphate => Benzoate. Benzoyl phosphate + H2O <=> Benzoate + Orthophosphate (R01421, EC 3.6.1.7). Catalysed by acylphosphatase: Calag_0798.
- Phenol => 4-Hydroxybenzoate. 4-Hydroxybenzoate <=> Phenol + CO2 (R01238, EC 4.1.1.61). Catalysed by flavin prenyltransferase: Calag_1042.

The pathway described above: Aminobenzoate degradation - Caldisphaera lagunensis
KEGG pathway clg00627
Class: Metabolism > Xenobiotics biodegradation and metabolism
